Lipoprotein biosynthesis (signal peptide cleavage) in Isoptericola variabilis 225

Class: Protein modification. Proteins placed by automatic annotation (unreviewed entries).

Other members. Genes: lspA (Isova_1299, F6FSK1)
